AGORA2 Pantoea sp YR343: Glutathione metabolism
Organism: Pantoea sp YR343
8 reactions and 14 genes.
Reactions are grouped by the subsystem they have in other AGORA2 strains.

reaction | equation | compartment | EC | gene rule | PMID
(5-Glutamyl)-peptide:amino-acid 5-glutamyltransferase | L-3-Cyanoalanine + L-glutamate + H+ ⇌ gamma-Glutamyl-beta-cyanoalanine + H2O | cytoplasm | 2.3.2.2 | PMI39_RS21840 or PMI39_RS09790 or PMI39_RS08190 | -
(5-Glutamyl)-peptide:amino-acid 5-glutamyltransferase | L-3-Cyanoalanine + L-glutamate + 2 H+ → gamma-Glutamyl-3-aminopropiononitrile + CO2 + H2O | cytoplasm | 2.3.2.2 | PMI39_RS21840 or PMI39_RS08190 or PMI39_RS09790 | -
Alanyl Aminopeptidase (Cys-Gly) | L-cysteinylglycine + H2O → L-cysteine + Glycine | cytoplasm | 3.4.11.1, 3.4.11.2, 3.4.11.23, 3.4.13.-, 3.4.13.18 | PMI39_RS17815 or PMI39_RS12520 or PMI39_RS07110 or PMI39_RS02420 or PMI39_RS19200 or PMI39_RS02825 or PMI39_RS17240 or PMI39_RS02825 | -
Gamma-Glutamylcysteine Synthetase | ATP + L-cysteine + L-glutamate → ADP + gamma-L-Glutamyl-L-cysteine + H+ + phosphate | cytoplasm | 6.3.2.2 | PMI39_RS19320 | -
Glutathione Synthetase | ATP + gamma-L-Glutamyl-L-cysteine + Glycine → ADP + Reduced glutathione + H+ + phosphate | cytoplasm | 6.3.2.3 | PMI39_RS14690 | -
Glutathione Peroxidase | 2 Reduced glutathione + Hydrogen peroxide → Oxidized glutathione + 2 H2O | cytoplasm | 1.11.1.9 | PMI39_RS03900 | -
glutathione disulfide reductase | 2 Reduced glutathione + NADP+ ⇌ Oxidized glutathione + H+ + NADPH | cytoplasm | 1.8.1.7 | PMI39_RS16680 | -
Gamma-glutamyltransferase | L-cysteinylglycine + L-glutamate → Reduced glutathione + H2O | cytoplasm | 2.3.2.2 | PMI39_RS21840 or PMI39_RS08190 or PMI39_RS09790 | -

Genes: PMI39_RS21840, PMI39_RS09790, PMI39_RS08190, PMI39_RS17815, PMI39_RS12520, PMI39_RS07110, PMI39_RS02420, PMI39_RS19200, PMI39_RS02825, PMI39_RS17240, PMI39_RS19320, PMI39_RS03900, PMI39_RS16680, PMI39_RS14690